MapMan bin: RNA processing > RNA 3'-end processing > mRNA polyadenylation > Cleavage and Polyadenylation Specificity Factor (CPSF) complex > component CPSF100/Ydh1
Species: Capsicum annuum
Database: MapMan bin assignment (PLAZA 5.0)
Identifier: 16.3.1.2.2
Parent bin: RNA processing > RNA 3'-end processing > mRNA polyadenylation > Cleavage and Polyadenylation Specificity Factor (CPSF) complex

Genes assigned to this bin (1):
- CAN.G1175.3
